L-proline biosynthesis in Haloarcula pellucida

Class: Amino-acid biosynthesis. Proteins placed by automatic annotation (unreviewed entries).

Sub-pathway: L-glutamate 5-semialdehyde from L-glutamate
Step 1 of 2: glutamate 5-kinase (EC 2.7.2.11). Genes: proB (GCM10009030_37350, A0A830GQM7)
  L-glutamate + ATP = L-glutamyl 5-phosphate + ADP [RHEA:14877]
Step 2 of 2: glutamate-5-semialdehyde dehydrogenase (EC 1.2.1.41). Genes: proA (GCM10009030_37360, A0A830GQG5)
  L-glutamate 5-semialdehyde + phosphate + NADP(+) = L-glutamyl 5-phosphate + NADPH + H(+) [RHEA:19541]

Sub-pathway: L-proline from L-glutamate 5-semialdehyde
Step 1 of 1: pyrroline-5-carboxylate reductase (EC 1.5.1.2). Genes: proC (GCM10009030_37340, A0A830GSC5)
  L-proline + NADP(+) = (S)-1-pyrroline-5-carboxylate + NADPH + 2 H(+) [RHEA:14109]
  L-proline + NAD(+) = (S)-1-pyrroline-5-carboxylate + NADH + 2 H(+) [RHEA:14105]
